UDP-alpha-D-glucuronate biosynthesis in Pontivivens nitratireducens

Class: Nucleotide-sugar biosynthesis. Proteins placed by automatic annotation (unreviewed entries).

Sub-pathway: UDP-alpha-D-glucuronate from UDP-alpha-D-glucose
Step 1 of 1: UDP-glucose 6-dehydrogenase (EC 1.1.1.22). Genes: G8E03_15980 (A0A6G7VQJ1)
  UDP-alpha-D-glucose + 2 NAD(+) + H2O = UDP-alpha-D-glucuronate + 2 NADH + 3 H(+) [RHEA:23596]
